Organism: Xenopus tropicalis

Receptors in cell-cell communication lists:
- alk: listed by ConnectomeDB2025; inferred from the human pair; PMID 12122009
- itga4: listed by ConnectomeDB2025; inferred from the human pair; PMID 15466886
- itga6: listed by ConnectomeDB2025; inferred from the human pair; PMID 15466886
- itgb1: listed by ConnectomeDB2025; inferred from the human pair; PMID 15466886
- lrp1: listed by ConnectomeDB2025; inferred from the human pair; PMID 10772929
- notch2: listed by ConnectomeDB2025; inferred from the human pair; PMID 18469519
- ptprz1: listed by ConnectomeDB2025; inferred from the human pair; PMID 10212223
- rnf167: listed by ConnectomeDB2025; inferred from the human pair; PMID 36178190
- sdc1: listed by ConnectomeDB2025; inferred from the human pair; PMID 15226297, 9089390
- sdc3: listed by ConnectomeDB2025; inferred from the human pair; PMID 9089390
- sdc4: listed by ConnectomeDB2025; inferred from the human pair; PMID 15226297, 8621465
- tspan1: listed by ConnectomeDB2025; inferred from the human pair; PMID 18851943

Ligand: mdk
Protein name: Midkine